One subsystem of EMBL GEMs Atopostipes suicloacalis DSM 15692, a genome-scale metabolic model of Atopostipes suicloacalis DSM 15692: 26 reactions and 7 genes.
The model file names no subsystems; reactions are grouped by the subsystem or pathway that their identifiers have in BiGG, VMH, KEGG or MetaCyc, so a group may be only a fragment of its pathway.

- Acetaldehyde [extracellular space] <-> Acetaldehyde [cytosol]. Acetaldehyde reversible transport, spontaneous (no gene).
- L-Arginine [extracellular space] <-> L-Arginine [cytosol]. ARGtiDF, no gene assigned.
- Butyrate (n-C4:0) [extracellular space] + H+ [extracellular space] <-> Butyrate (n-C4:0) [cytosol] + H+ [cytosol]. Butyrate transport via proton symport, reversible, no gene assigned.
- Benzoate [extracellular space] <-> Benzoate [cytosol]. Benzoate transport (diffusion), spontaneous (no gene).
- Choline [extracellular space] + H+ [extracellular space] <-> Choline [cytosol] + H+ [cytosol]. Choline transport via proton symport, no gene assigned.
- Succinate [cytosol] + Citrate [extracellular space] -> Citrate [cytosol] + Succinate [extracellular space]. Citrate transport via succinate antiport, no gene assigned.
- CO2 [extracellular space] <-> CO2 [cytosol]. CO2 transporter via diffusion, spontaneous (no gene).
- ATP [cytosol] + H2O [cytosol] + Deoxyribose [extracellular space] -> ADP [cytosol] + H+ [cytosol] + Phosphate [cytosol] + Deoxyribose [cytosol]. Deoxyribose transport via ABC system, no gene assigned.
- Ethanolamine [extracellular space] <-> Ethanolamine [cytosol]. Ethanolamine transport via diffusion  extracellular, no gene assigned.
- D-Glyceraldehyde [extracellular space] <-> D-Glyceraldehyde [cytosol]. Glyceraldehyde facilitated diffusion, encoded by WP_073298119.1.
- Glycerol [cytosol] <-> Glycerol [extracellular space]. Glycerol transport via channel, encoded by WP_073298119.1.
- Guanine [extracellular space] + H+ [extracellular space] -> Guanine [cytosol] + H+ [cytosol]. Guanine reversible transport via proton symport, encoded by WP_073298593.1.
- H2O [extracellular space] <-> H2O [cytosol]. H2O transport via diffusion, spontaneous (no gene).
- Hydrogen sulfide [extracellular space] <-> Hydrogen sulfide [cytosol]. H2St, spontaneous (no gene).
- H+ [extracellular space] + Hypoxanthine [extracellular space] -> H+ [cytosol] + Hypoxanthine [cytosol]. Hypoxanthine reversible transport via proton symport, encoded by WP_073298593.1.
- H+ [extracellular space] + L-Idonate [extracellular space] <-> H+ [cytosol] + L-Idonate [cytosol]. L-idonate transport via proton symport, reversible (EC 3.6.3), encoded by WP_073298393.1.
- H+ [extracellular space] + Potassium [extracellular space] -> H+ [cytosol] + Potassium [cytosol]. Potassium reversible transport  via proton symport, encoded by WP_073294338.1 or WP_073297075.1.
- Nicotinate [extracellular space] -> Nicotinate [cytosol]. Nicotinic acid transport, no gene assigned.
- Sodium [cytosol] + H+ [extracellular space] -> H+ [cytosol] + Sodium [extracellular space]. Sodium proton antiporter  HNA is 11, encoded by WP_073298562.1.
- Ammonium [extracellular space] <-> Ammonium [cytosol]. Ammonia reversible transport, spontaneous (no gene).
- H+ [extracellular space] + NMN [extracellular space] -> H+ [cytosol] + NMN [cytosol]. Nmntp, no gene assigned.
- O2 [extracellular space] <-> O2 [cytosol]. O2 transport  diffusion, spontaneous (no gene).
- H+ [extracellular space] + (R)-Pantothenate [extracellular space] <-> H+ [cytosol] + (R)-Pantothenate [cytosol]. Pantothenate reversible transport via proton symport, no gene assigned.
- Ornithine [cytosol] + Putrescine [extracellular space] <-> Putrescine [cytosol] + Ornithine [extracellular space]. Putrescine/ornithine antiporter, no gene assigned.
- Urea [extracellular space] <-> Urea [cytosol]. Urea transport via facilitate diffusion, encoded by WP_073298119.1.
- Xanthine [extracellular space] <-> Xanthine [cytosol]. Xanthine reversible transport, encoded by WP_073297051.1.

Subsystem: Transport, extracellular